Aminoacyl-tRNA biosynthesis in unclassified Clostridiales 6 (metagenomic species pangenome msp_1484)
Subsystem of Gut microbiome atlas model msp_1484, a genome-scale metabolic model of unclassified Clostridiales 6 (metagenomic species pangenome msp_1484). It holds 18 reactions.
The model file names no subsystems; reactions are grouped by the subsystem or pathway that their identifiers have in BiGG, VMH, KEGG or MetaCyc, so a group may be only a fragment of its pathway.

- ATP + H+ + L-Tyrosine + tRNA(Tyr) → PPi + AMP + L-Tyrosyl-tRNA(Tyr) in the cytosol. L-Tyrosine:tRNA(Tyr) ligase (AMP-forming) (EC 6.1.1.1), no gene assigned.
- ATP + L-Alanine + H+ + tRNA(Ala) → PPi + AMP + L-Alanyl-tRNA in the cytosol. L-Alanine:tRNA(Ala) ligase (AMP-forming) (EC 6.1.1.7), no gene assigned.
- ATP + L-Arginine + H+ + tRNA(Arg) → PPi + AMP + L-Arginyl-tRNA in the cytosol. L-Arginine:tRNA(Arg) ligase (AMP-forming) (EC 6.1.1.19), no gene assigned.
- ATP + H+ + L-Asparagine + tRNA(Asn) → PPi + AMP + Asn-tRNA(Asn) in the cytosol. L-Asparagine:tRNA(Asn) ligase (AMP-forming) (EC 6.1.1.22), no gene assigned.
- ATP + H+ + L-Cysteine + tRNA(Cys) → PPi + AMP + L-Cysteinyl-tRNA(Cys) in the cytosol. L-Cysteine:tRNA(Cys) ligase (AMP-forming) (EC 6.1.1.16), no gene assigned.
- ATP + L-Glutamine + H+ + tRNA(Gln) → PPi + AMP + Gln-tRNA(Gln) in the cytosol. L-Glutamine:tRNA(Gln) ligase (AMP-forming) (EC 6.1.1.18), no gene assigned.
- ATP + Glycine + H+ + tRNA(Gly) → PPi + AMP + Glycyl-tRNA(Gly) in the cytosol. Glycine:tRNA(Gly) ligase (AMP-forming) (EC 6.1.1.14), no gene assigned.
- ATP + H+ + L-Histidine + tRNA(His) → PPi + AMP + L-Histidyl-tRNA(His) in the cytosol. L-Histidine:tRNA(His) ligase (AMP-forming) (EC 6.1.1.21), no gene assigned.
- ATP + H+ + L-Isoleucine + tRNA(Ile) → PPi + AMP + L-Isoleucyl-tRNA(Ile) in the cytosol. L-Isoleucine:tRNA(Ile) ligase (AMP-forming) (EC 6.1.1.5), no gene assigned.
- ATP + H+ + L-Leucine + tRNA(Leu) → PPi + AMP + L-Leucyl-tRNA in the cytosol. L-Leucine:tRNA(Leu) ligase (AMP-forming) (EC 6.1.1.4), no gene assigned.
- ATP + L-Methionine + H+ + tRNA(Met) → PPi + AMP + L-Methionyl-tRNA in the cytosol. L-Methionine:tRNAMet ligase (AMP-forming) (EC 6.1.1.10), no gene assigned.
- ATP + L-Phenylalanine + H+ + tRNA(Phe) → PPi + AMP + L-Phenylalanyl-tRNA(Phe) in the cytosol. L-Phenylalanine:tRNA(Ala) ligase (AMP-forming) (EC 6.1.1.20), no gene assigned.
- ATP + H+ + L-Proline + tRNA(Pro) → PPi + AMP + L-Prolyl-tRNA(Pro) in the cytosol. L-Proline:tRNA(Pro) ligase (AMP-forming) (EC 6.1.1.15), no gene assigned.
- ATP + L-Serine + tRNA(Ser) → PPi + AMP + L-Seryl-tRNA(Ser) in the cytosol. L-Serine:tRNA(Ser) ligase (AMP-forming) (EC 6.1.1.11), no gene assigned.
- ATP + L-Threonine + tRNA(Thr) → PPi + AMP + L-Threonyl-tRNA(Thr) in the cytosol. L-Threonine:tRNA(Thr) ligase (AMP-forming) (EC 6.1.1.3), no gene assigned.
- ATP + L-Tryptophan + H+ + tRNA(Trp) → PPi + AMP + L-Tryptophanyl-tRNA(Trp) in the cytosol. L-Tryptophan -tRNA(Trp) ligase (AMP-forming) (EC 6.1.1.2), no gene assigned.
- ATP + H+ + L-Valine + tRNA(Val) → PPi + AMP + L-Valyl-tRNA(Val) in the cytosol. L-Valine:tRNAVal ligase (AMP-forming) (EC 6.1.1.9), no gene assigned.
- ATP + L-Aspartate + H+ + tRNA(Asp) → PPi + AMP + L-Aspartyl-tRNA(Asp) in the cytosol. L-Aspartate:tRNA(Asp) ligase (AMP-forming) (EC 6.1.1.12, 6.1.1.23), no gene assigned.